Phosphatidylglycerol biosynthesis in Bordetella bronchiseptica RB50

Class: Phospholipid metabolism. Proteins placed by automatic annotation (unreviewed entries).

Sub-pathway: phosphatidylglycerol from CDP-diacylglycerol
Step 2 of 2: phosphatidylglycerophosphatase (EC 3.1.3.27). Genes: BB0955 (A0A0H3LND0)
  a 1,2-diacyl-sn-glycero-3-phospho-(1'-sn-glycero-3'-phosphate) + H2O = a 1,2-diacyl-sn-glycero-3-phospho-(1'-sn-glycerol) + phosphate [RHEA:33751]
